One subsystem of EMBL GEMs Psychroserpens jangbogonensis PAMC 27130, a genome-scale metabolic model of Psychroserpens jangbogonensis PAMC 27130: 3 reactions and 3 genes.
The model file names no subsystems; reactions are grouped by the subsystem or pathway that their identifiers have in BiGG, VMH, KEGG or MetaCyc, so a group may be only a fragment of its pathway.

1. Hydroxyacylglutathione hydrolase, EC 3.1.2.6
   H2O + (R)-S-Lactoylglutathione => Reduced glutathione + H+ + D-Lactate  (cytosol)
   Genes: WP_033956672.1

2. Methylglyoxal synthase, EC 4.2.3.3
   Dihydroxyacetone phosphate => Methylglyoxal + Phosphate  (cytosol)
   Genes: WP_033958379.1 (can also be spontaneous)

3. Aldose reductase (methylglyoxal), EC 1.1.1.-
   H+ + Methylglyoxal + Nicotinamide adenine dinucleotide phosphate - reduced => Acetol + Nicotinamide adenine dinucleotide phosphate  (cytosol)
   Genes: WP_052172396.1

Genes: WP_052172396.1, WP_033956672.1, WP_033958379.1

Subsystem: Methylglyoxal Metabolism